Pathway: Glyoxylate and dicarboxylate metabolism - Pseudohongiella spirulinae
KEGG pathway pspi00630
Organism: Pseudohongiella spirulinae (Prokaryotes > Bacteria > other Gammaproteobacteria > Pseudohongiella)
Projected from a reference pathway through KEGG orthologs, so not all of it need apply to this organism.
Class: Metabolism > Carbohydrate metabolism

[Glyoxylate cycle (module M00012, complete in this genome)]
Step 1: Acetyl-CoA + Oxaloacetate <=> Citrate. Citrate + CoA <=> Acetyl-CoA + H2O + Oxaloacetate (R00351, EC 2.3.3.1, 2.3.3.5). Catalysed by citrate synthase: PS2015_1485; 2-methylcitrate synthase: PS2015_1310.
Step 2: Citrate <=> cis-Aconitate. Citrate <=> cis-Aconitate + H2O (R01325, EC 4.2.1.3). Catalysed by aconitate hydratase: PS2015_987; aconitate hydratase 2 / 2-methylisocitrate dehydratase: PS2015_1886.
Step 3: cis-Aconitate <=> Isocitrate. Isocitrate <=> cis-Aconitate + H2O (R01900, EC 4.2.1.3). Catalysed by aconitate hydratase: PS2015_987; aconitate hydratase 2 / 2-methylisocitrate dehydratase: PS2015_1886.
Step 4: Isocitrate => Glyoxylate. Isocitrate <=> Succinate + Glyoxylate (R00479, EC 4.1.3.1). Catalysed by isocitrate/methylisocitrate lyase: PS2015_2750.
Step 5: Acetyl-CoA + Glyoxylate <=> (S)-Malate. (S)-Malate + CoA <=> Acetyl-CoA + H2O + Glyoxylate (R00472, EC 2.3.3.9). Catalysed by malate synthase: PS2015_2749.
Step 6: (S)-Malate <=> Oxaloacetate. (S)-Malate + NAD+ <=> Oxaloacetate + NADH + H+ (R00342, EC 1.1.1.37). Catalysed by malate dehydrogenase: PS2015_1201.

[Photorespiration (module M00532, partly present)]
Step 1: D-Ribulose 1,5-bisphosphate => 2-Phosphoglycolate + 3-Phospho-D-glycerate. Reaction R03140. No gene is listed for this step.
Step 2: 2-Phosphoglycolate => Glycolate. 2-Phosphoglycolate + H2O <=> Glycolate + Orthophosphate (R01334, EC 3.1.3.18). Catalysed by phosphoglycolate phosphatase: PS2015_2510.
Step 3: Glycolate + Oxygen <=> Glyoxylate + Hydrogen peroxide. Reaction R00475. No gene is listed for this step.
Step 4: Hydrogen peroxide => Oxygen. Reaction R00009. No gene is listed for this step.
Step 5: From the product of step 3: Glyoxylate + L-Glutamate => 2-Oxoglutarate + Glycine. Glycine + 2-Oxoglutarate <=> Glyoxylate + L-Glutamate (R00372, EC 2.6.1.44). Catalysed by alanine-glyoxylate transaminase / serine-glyoxylate transaminase / serine-pyruvate transaminase: PS2015_2429.
Alternative to step 5: Glyoxylate => Glycine. L-Alanine + Glyoxylate <=> Pyruvate + Glycine (R00369, EC 2.6.1.44). Catalysed by alanine-glyoxylate transaminase / serine-glyoxylate transaminase / serine-pyruvate transaminase: PS2015_2429.
Step 6: Glycine => L-Serine. 5,10-Methylenetetrahydrofolate + Glycine + H2O <=> Tetrahydrofolate + L-Serine (R00945, EC 2.1.2.1). Catalysed by glycine hydroxymethyltransferase: PS2015_722.
Step 7: L-Serine + Glyoxylate <=> Hydroxypyruvate + Glycine (R00588, EC 2.6.1.45). Catalysed by alanine-glyoxylate transaminase / serine-glyoxylate transaminase / serine-pyruvate transaminase: PS2015_2429.
Step 8: Hydroxypyruvate => D-Glycerate. Reaction R01388 or R01392. No gene is listed for this step.
Step 9: D-Glycerate => 3-Phospho-D-glycerate. ATP + D-Glycerate <=> ADP + 3-Phospho-D-glycerate (R01514, EC 2.7.1.31). Catalysed by D-glycerate 3-kinase: PS2015_706.
Step 10: From the product of step 7: Glycine => Ammonia. Glycine + Tetrahydrofolate + NAD+ <=> 5,10-Methylenetetrahydrofolate + Ammonia + CO2 + NADH + H+ (R01221, EC 1.4.1.27). Catalysed by glycine cleavage system P protein (glycine dehydrogenase): PS2015_399; dihydrolipoyl dehydrogenase: PS2015_1492; glycine cleavage system T protein (aminomethyltransferase): PS2015_401; glycine cleavage system H protein: PS2015_400.

[Further reactions]
Acetyl-CoA => Acetoacetyl-CoA. 2 Acetyl-CoA <=> CoA + Acetoacetyl-CoA (R00238, EC 2.3.1.9). Catalysed by acetyl-CoA C-acetyltransferase: PS2015_2363, PS2015_2591, PS2015_867.
Formate <=> CO2. Formate + NAD+ <=> H+ + CO2 + NADH (R00519, EC 1.17.1.9). Catalysed by formate dehydrogenase subunit gamma: PS2015_165.
L-Glutamate => L-Glutamine. ATP + L-Glutamate + Ammonia <=> ADP + Orthophosphate + L-Glutamine (R00253, EC 6.3.1.2). Catalysed by glutamine synthetase: PS2015_494.
Hydroxypyruvate <=> 2-Hydroxy-3-oxopropanoate (R01394, EC 5.3.1.22). Catalysed by hydroxypyruvate isomerase: PS2015_2247.
Acetate => Acetyl-CoA. ATP + Acetate + CoA <=> AMP + Diphosphate + Acetyl-CoA (R00235, EC 6.2.1.1). Catalysed by acetyl-CoA synthetase: PS2015_1277, PS2015_2362.
N-Formylderivatives => Formate. 10-Formyltetrahydrofolate + H2O <=> Formate + Tetrahydrofolate (R00944, EC 3.5.1.10). Catalysed by formyltetrahydrofolate deformylase: PS2015_2071.

[Compounds on the reference map, across all species]
Oxygen; CO2; Ammonia; Pyruvate; Acetyl-CoA; L-Glutamate; 2-Oxoglutarate; Hydrogen peroxide; Acetate; Oxaloacetate; Glycine; Succinate; Glyoxylate; Formate; L-Glutamine; L-Serine; Succinyl-CoA; Propanoyl-CoA; Glycerone phosphate; Butanoyl-CoA; (S)-Malate; Citrate; Glycolate; Hydroxypyruvate; 3-Phospho-D-glycerate; Oxalate; D-Glycerate; Glycolaldehyde; Isocitrate; Oxalyl-CoA; Acetoacetyl-CoA; cis-Aconitate; meso-Tartaric acid; 2-Phospho-D-glycerate; (S)-Methylmalonyl-CoA; Formyl-CoA; Crotonoyl-CoA; Pentanoyl-CoA; (R,R)-Tartaric acid; Dihydroxyfumarate; 2-Phosphoglycolate; 4-Hydroxy-2-oxoglutarate; 2-Hydroxy-3-oxopropanoate; D-Ribulose 1,5-bisphosphate; (R)-Methylmalonyl-CoA; Ethylene glycol; Mesaconate; 3-Ethylmalate; 3-Oxalomalate; 3-Propylmalate; Formyl phosphate; 2-Hydroxy-3-oxoadipate; 2-Hydroxy-3-oxosuccinate; trans-2,3-Epoxysuccinate; (R)-3-Hydroxybutanoyl-CoA; L-threo-3-Methylaspartate; L-Malyl-CoA; L-erythro-3-Methylmalyl-CoA; 2-Methylfumaryl-CoA; N-Formylderivatives; (2S)-Ethylmalonyl-CoA; (2S)-Methylsuccinyl-CoA; (2R)-Ethylmalonyl-CoA; D-Ribulose 1-phosphate

[Modules complete in this genome]
Glyoxylate cycle (M00012)
Glycine cleavage system (M00621)

[Related pathways]
Glycolysis / Gluconeogenesis; Citrate cycle (TCA cycle); Pentose phosphate pathway; Ascorbate and aldarate metabolism; Fatty acid degradation; Purine metabolism; Alanine, aspartate and glutamate metabolism; Glycine, serine and threonine metabolism; Pyruvate metabolism; Carbon fixation by Calvin cycle; Vitamin B6 metabolism; Nitrogen metabolism
